A KEGG organism pathway
Organism: Proteus sp. CD3 (Prokaryotes > Bacteria > Enterobacteria > Proteus)
Derived from the reference map by orthology, which does not show that the pathway is active here.

Reaction sequence 1:
Step 1: D-Glyceraldehyde 3-phosphate + Pyruvate <=> 1-Deoxy-D-xylulose 5-phosphate. Pyruvate + D-Glyceraldehyde 3-phosphate <=> 1-Deoxy-D-xylulose 5-phosphate + CO2 (R05636, EC 2.2.1.7). Catalysed by 1-deoxy-D-xylulose-5-phosphate synthase: BTA34_02150.
Step 2: 1-Deoxy-D-xylulose 5-phosphate => 2-C-Methyl-D-erythritol 4-phosphate. 2-C-Methyl-D-erythritol 4-phosphate + NADP+ <=> 1-Deoxy-D-xylulose 5-phosphate + NADPH + H+ (R05688, EC 1.1.1.267). Catalysed by 1-deoxy-D-xylulose-5-phosphate reductoisomerase: BTA34_13250.
Step 3: 2-C-Methyl-D-erythritol 4-phosphate => 4-(Cytidine 5'-diphospho)-2-C-methyl-D-erythritol. 2-C-Methyl-D-erythritol 4-phosphate + CTP <=> 4-(Cytidine 5'-diphospho)-2-C-methyl-D-erythritol + Diphosphate (R05633, EC 2.7.7.60). Catalysed by 2-C-methyl-D-erythritol 4-phosphate cytidylyltransferase: BTA34_13030.
Step 4: 4-(Cytidine 5'-diphospho)-2-C-methyl-D-erythritol => 2-Phospho-4-(cytidine 5'-diphospho)-2-C-methyl-D-erythritol. 4-(Cytidine 5'-diphospho)-2-C-methyl-D-erythritol + ATP <=> 2-Phospho-4-(cytidine 5'-diphospho)-2-C-methyl-D-erythritol + ADP (R05634, EC 2.7.1.148). Catalysed by 4-diphosphocytidyl-2-C-methyl-D-erythritol kinase: BTA34_08525.
Step 5: 2-Phospho-4-(cytidine 5'-diphospho)-2-C-methyl-D-erythritol => 2-C-Methyl-D-erythritol 2,4-cyclodiphosphate. 2-Phospho-4-(cytidine 5'-diphospho)-2-C-methyl-D-erythritol <=> 2-C-Methyl-D-erythritol 2,4-cyclodiphosphate + CMP (R05637, EC 4.6.1.12). Catalysed by 2-C-methyl-D-erythritol 2,4-cyclodiphosphate synthase: BTA34_13025.
Step 6: 2-C-Methyl-D-erythritol 2,4-cyclodiphosphate => 1-Hydroxy-2-methyl-2-butenyl 4-diphosphate. 2-C-Methyl-D-erythritol 2,4-cyclodiphosphate + 2 Reduced ferredoxin <=> 1-Hydroxy-2-methyl-2-butenyl 4-diphosphate + H2O + 2 Oxidized ferredoxin (R08689, EC 1.17.7.1). Catalysed by (E)-4-hydroxy-3-methylbut-2-enyl-diphosphate synthase: BTA34_10980. Alternatively: 1-Hydroxy-2-methyl-2-butenyl 4-diphosphate + H2O + Oxidized flavodoxin <=> 2-C-Methyl-D-erythritol 2,4-cyclodiphosphate + Reduced flavodoxin (R10859, EC 1.17.7.3). Catalysed by (E)-4-hydroxy-3-methylbut-2-enyl-diphosphate synthase: BTA34_10980.
Step 7: 1-Hydroxy-2-methyl-2-butenyl 4-diphosphate => Isopentenyl diphosphate. 1-Hydroxy-2-methyl-2-butenyl 4-diphosphate + 2 Reduced ferredoxin + 2 H+ <=> Isopentenyl diphosphate + 2 Oxidized ferredoxin + H2O (R05884, EC 1.17.7.4). Catalysed by 4-hydroxy-3-methylbut-2-en-1-yl diphosphate reductase: BTA34_01770.
Step 8: Isopentenyl diphosphate <=> Dimethylallyl diphosphate (R01123, EC 5.3.3.2). Catalysed by isopentenyl-diphosphate Delta-isomerase: BTA34_15115.

Reaction sequence 2 (genes listed for only part of it):
Step 1: Dimethylallyl diphosphate + Isopentenyl diphosphate => Geranyl diphosphate. Dimethylallyl diphosphate + Isopentenyl diphosphate <=> Diphosphate + Geranyl diphosphate (R01658, EC 2.5.1.1). Catalysed by farnesyl diphosphate synthase: BTA34_02155.
Step 2: Geranyl diphosphate + Isopentenyl diphosphate => trans,trans-Farnesyl diphosphate. Geranyl diphosphate + Isopentenyl diphosphate <=> Diphosphate + trans,trans-Farnesyl diphosphate (R02003, EC 2.5.1.10). Catalysed by farnesyl diphosphate synthase: BTA34_02155.
Step 3: trans,trans-Farnesyl diphosphate + Isopentenyl diphosphate => Geranylgeranyl diphosphate. Reaction R02061. No gene is listed for this step.

Further reactions:
* trans-Anhydromevalonate 5-phosphate => Isopentenyl phosphate. trans-Anhydromevalonate 5-phosphate <=> Isopentenyl phosphate + CO2 (R12895, EC 4.1.1.126). Catalysed by flavin prenyltransferase: BTA34_10570.
* 1-Hydroxy-2-methyl-2-butenyl 4-diphosphate => Dimethylallyl diphosphate. Dimethylallyl diphosphate + 2 Oxidized ferredoxin + H2O <=> 1-Hydroxy-2-methyl-2-butenyl 4-diphosphate + 2 Reduced ferredoxin + 2 H+ (R08210, EC 1.17.7.4). Catalysed by 4-hydroxy-3-methylbut-2-en-1-yl diphosphate reductase: BTA34_01770.
* trans,trans-Farnesyl diphosphate => di-trans,poly-cis-Undecaprenyl diphosphate. trans,trans-Farnesyl diphosphate + 8 Isopentenyl diphosphate <=> di-trans,poly-cis-Undecaprenyl diphosphate + 8 Diphosphate (R06447, EC 2.5.1.31). Catalysed by undecaprenyl diphosphate synthase: BTA34_13245.
* trans,trans-Farnesyl diphosphate => all-trans-Octaprenyl diphosphate. trans,trans-Farnesyl diphosphate + 5 Isopentenyl diphosphate <=> all-trans-Octaprenyl diphosphate + 5 Diphosphate (R09248, EC 2.5.1.90). Catalysed by octaprenyl-diphosphate synthase: BTA34_00125.

Compounds on the reference map, across all species:
Pyruvate; Acetyl-CoA; D-Glyceraldehyde 3-phosphate; Isopentenyl diphosphate; Dimethylallyl diphosphate; Acetoacetyl-CoA; Geranyl diphosphate; Geranylgeranyl diphosphate; (S)-3-Hydroxy-3-methylglutaryl-CoA; (R)-Mevalonate; trans,trans-Farnesyl diphosphate; (R)-5-Phosphomevalonate; (2E,6E)-Farnesol; (R)-5-Diphosphomevalonate; all-trans-Hexaprenyl diphosphate; cis-1,4-Polyisoprene; 2-trans,6-trans-Farnesal; all-trans-Nonaprenyl diphosphate; all-trans-Octaprenyl diphosphate; all-trans-Heptaprenyl diphosphate; Protein C-terminal S-farnesyl-L-cysteine; di-trans,poly-cis-Undecaprenyl diphosphate; Protein C-terminal S-farnesyl-L-cysteine methyl ester; Phytyl diphosphate; ditrans,polycis-Polyprenyl diphosphate; Polyprenol; 2-C-Methyl-D-erythritol 4-phosphate; 4-(Cytidine 5'-diphospho)-2-C-methyl-D-erythritol; 2-Phospho-4-(cytidine 5'-diphospho)-2-C-methyl-D-erythritol; 1-Deoxy-D-xylulose 5-phosphate; 2-C-Methyl-D-erythritol 2,4-cyclodiphosphate; 1-Hydroxy-2-methyl-2-butenyl 4-diphosphate; Isoprene; 2-cis,6-trans-Farnesyl diphosphate; all-trans-Decaprenyl diphosphate; trans,octacis-Decaprenyl diphosphate; Farnesylcysteine; 2-cis,6-cis-Farnesyl diphosphate; tritrans,heptacis-Undecaprenyl diphosphate; trans,polycis-Polyprenyl diphosphate; S-Farnesyl protein; trans,trans-Farnesyl phosphate; Isopentenyl phosphate; (R)-Mevalonate 3-phosphate; (R)-Mevalonate 3,5-bisphosphate; trans-Anhydromevalonate 5-phosphate

Name of this pathway: Terpenoid backbone biosynthesis - Proteus sp. CD3
KEGG pathway prot00900
Class: Metabolism > Metabolism of terpenoids and polyketides

Terpenoids, also known as isoprenoids, are a large class of natural products consisting of isoprene (C5) units. There are two biosynthetic pathways, the mevalonate pathway and the non-mevalonate pathway or the MEP/DOXP pathway, for the terpenoid building blocks: isopentenyl diphosphate (IPP) and dimethylallyl diphosphate (DMAPP). The action of prenyltransferases then generates higher-order building blocks: geranyl diphosphate (GPP), farsenyl diphosphate (FPP), and geranylgeranyl diphosphate (GGPP), which are the precursors of monoterpenoids (C10), sesquiterpenoids (C15), and diterpenoids (C20), respectively. Condensation of these building blocks gives rise to the precursors of sterols (C30) and carotenoids (C40). The MEP/DOXP pathway is absent in higher animals and fungi, but in green plants the MEP/DOXP and mevalonate pathways co-exist in separate cellular compartments. The MEP/DOXP pathway, operating in the plastids, is responsible for the formation of essential oil monoterpenes and linalyl acetate, some sesquiterpenes, diterpenes, and carotenoids and phytol. The mevalonate pathway, operating in the cytosol, gives rise to triterpenes, sterols, and most sesquiterpenes.

Modules complete in this genome:
* C10-C20 isoprenoid biosynthesis, bacteria (M00364)
* C5 isoprenoid biosynthesis, non-mevalonate pathway (M00096)

Related pathways:
* Glycolysis / Gluconeogenesis; Ubiquinone and other terpenoid-quinone biosynthesis; Cysteine and methionine metabolism
